Organism: Quercus lobata
Source: MapMan bin assignment (PLAZA 5.0)

Genes assigned to this bin (3):
- LOC115964057 (26S proteasome non-ATPase regulatory subunit 6 homolog)
- QL05p040991
- QL10p005029

MapMan bin: Protein homeostasis > ubiquitin-proteasome system > 26S proteasome > 19S regulatory particle > non-ATPase components > regulatory component RPN7
Identifier: 19.2.5.2.2.6
Parent bin: Protein homeostasis > ubiquitin-proteasome system > 26S proteasome > 19S regulatory particle > non-ATPase components
